Organism: Galdieria sulphuraria
Source: MapMan bin assignment (Mercator4 X4, Ensembl Plants 39)

Genes assigned to this bin (1):
- Gasu_09660 (pantoate--beta-alanine ligase)

MapMan bin: Coenzyme metabolism > coenzyme A synthesis > pantothenate synthesis > pantoate:beta-alanine ligase
Identifier: 7.4.1.2
Parent bin: Coenzyme metabolism > coenzyme A synthesis > pantothenate synthesis
